Nuclear Pore Complex (NPC) Disassembly

Organism: Sus scrofa
Source: Reactome R-SSC-3301854

Inferred computationally, by protein orthology, from the curated human pathway; names of forms and residue numbers follow that pathway's proteins.

Part of: Nuclear Envelope Breakdown

Evidence (PubMed): 12589057, 22901806, 21335236, 19234477, 18316408

Steps in order:

Reaction 1: CDK1 phosphorylates NUP98
Reaction: 40 ATP [cytosol] + Nuclear Pore Complex (NPC) [nuclear envelope] -> 40 ADP [cytosol] + Nuclear Pore Complex (p-2S,3T-NUP98) [nuclear envelope]
Enzyme or catalyst: CCNB1,CCNB2:p-T161-CDK1 [cytosol], cyclin-dependent protein serine/threonine kinase activity (EC 2.7.11.22)
Where:
  Nuclear Pore Complex (NPC) = complex of 8 NUP98-4, 32 NDC1, 8 NUP214, 8 RANBP2 (RGPD4), 32 Nup62 Complex, 16 SEH1L-2, 48 RAE1, 32 Nup93 complex, 8 AAAS(1-546), 32 Nup107-160 complex, 32 NUP50, 16 NUP42, 16 NUP188, 8 NUP153, 32 NUP88, 16 NUP210, 16 POM121, 16 TPR
  Nup62 Complex = complex of NUP54, NUP58-1, NUP62
  Nup93 complex = complex of NUP93, NUP205, NUP35, NUP155
  Nup107-160 complex = complex of NUP160, NUP85, NUP133, NUP98-5, NUP37, NUP43, SEC13, NUP107, SEH1L-1
  POM121 = any of Homologues of POM121, POM121C(1-1229)
  Homologues of POM121 = any of POM121C(1-1249), NPAP1, A0A8W4F7V8, A0A8W4FF30, LOC110258677, A0A8W4FJ50, LOC100627016, F1SRM6
  Nuclear Pore Complex (p-2S,3T-NUP98) = complex of 32 NDC1, 8 phospho-NUP98 {O-phospho-L-threonine at 529, O-phospho-L-threonine at 536, O-phospho-L-serine at 595, O-phospho-L-serine at 606, O-phospho-L-threonine at 653}, 8 NUP214, 8 RANBP2 (RGPD4), 32 Nup62 Complex, 16 SEH1L-2, 48 RAE1, 32 Nup93 complex, 8 AAAS(1-546), 32 Nup107-160 complex, 32 NUP50, 16 NUP42, 16 NUP188, 8 NUP153, 32 NUP88, 16 NUP210, 16 POM121, 16 TPR
  CCNB1,CCNB2:p-T161-CDK1 = any of CCNB1:p-T161-CDK1, CCNB2:p-T161-CDK1
  CCNB1:p-T161-CDK1 = complex of p-T161-CDK1, CCNB1
  p-T161-CDK1: with O-phospho-L-threonine at 161
  CCNB2:p-T161-CDK1 = complex of p-T161-CDK1, CCNB2
Evidence (PubMed): 21335236, 17698605
Follows, from another pathway: Dephosphorylation of cytoplasmic Cyclin B1/B2:phospho-Cdc2 (Thr 14, Tyr 15) complexes by CDC25B (in Cyclin A/B1/B2 associated events during G2/M transition)
Leads to: step 2

Reaction 2: NEK6/NEK7 phosphorylates NUP98
Reaction: Nuclear Pore Complex (p-2S,3T-NUP98) [nuclear envelope] + 16 ATP [cytosol] -> 16 ADP [cytosol] + Partially Disassembled NPC [nuclear envelope] + 4 phospho-NUP98 {O-phospho-L-threonine at 529, O-phospho-L-threonine at 536, O-phospho-L-serine at 591, O-phospho-L-serine at 595, O-phospho-L-serine at 606, O-phospho-L-threonine at 653, O-phospho-L-serine at 822} [nucleoplasm] + 4 phospho-NUP98 {O-phospho-L-threonine at 529, O-phospho-L-threonine at 536, O-phospho-L-serine at 591, O-phospho-L-serine at 595, O-phospho-L-serine at 606, O-phospho-L-threonine at 653, O-phospho-L-serine at 822} [cytosol]
Enzyme or catalyst: p-3S,2T-NEK9: p-S206-NEK6/ p-S195-NEK7 [cytosol], protein serine/threonine kinase activity (active unit: p-S206-NEK6/p-S195-NEK7) (EC 2.7.11.-)
Where:
  Partially Disassembled NPC = complex of 32 NDC1, 8 NUP214, 8 RANBP2 (RGPD4), 32 Nup62 Complex, 16 SEH1L-2, 48 RAE1, 32 Nup93 complex, 8 AAAS(1-546), 32 Nup107-160 complex, 32 NUP50, 16 NUP42, 16 NUP188, 8 NUP153, 32 NUP88, 16 NUP210, 16 POM121, 16 TPR
  p-3S,2T-NEK9: p-S206-NEK6/ p-S195-NEK7 = complex of p-S206-NEK6/p-S195-NEK7, p-3S,2T-NEK9
  p-S206-NEK6/p-S195-NEK7 = any of p-S206-NEK6, p-S195-NEK7
  p-S206-NEK6: with O-phospho-L-serine at 206
  p-S195-NEK7: with O-phospho-L-serine at 195
  p-3S,2T-NEK9 = complex of 2 phospho-NEK9 {O-phospho-L-serine at 29, O-phospho-L-threonine at 210, O-phospho-L-threonine at 333, O-phospho-L-serine at 750, O-phospho-L-serine at 869}
Evidence (PubMed): 12589057, 21335236
Follows, from another pathway: NEK9 phosphorylates NEK6/NEK7 (in Activation of NIMA Kinases NEK9, NEK6, NEK7)

Participating genes (42): A0A8W4F7V8, A0A8W4FF30, A0A8W4FJ50, AAAS, CCNB1, CCNB2, CDK1, F1SRM6, LOC100627016, LOC110258677, NDC1, NEK6, NEK7, NEK9, NPAP1, NUP107, NUP133, NUP153, NUP155, NUP160, NUP188, NUP205, NUP210, NUP214, NUP35, NUP37, NUP42, NUP43, NUP50, NUP54, NUP58, NUP62, NUP85, NUP88, NUP93, NUP98, POM121C, RAE1, RGPD4, SEC13, SEH1L, TPR